Glyoxylate cycle in Burkholderia mayonis

Class: Carbohydrate metabolism. Proteins placed by automatic annotation (unreviewed entries).

Sub-pathway: (S)-malate from isocitrate
Step 2 of 2: malate synthase (EC 2.3.3.9). Genes: WS70_06705 (A0A1B4FD84), glcB (WS70_19180, A0A1B4FK55)
  glyoxylate + acetyl-CoA + H2O = (S)-malate + CoA + H(+) [RHEA:18181]
